Organism: Eikenella halliae. Proteins placed by automatic annotation (unreviewed entries).

Sub-pathway: L-cysteine from L-serine
Step 1 of 2: serine O-acetyltransferase (EC 2.3.1.30). Genes: A7Q00_08240 (A0A1B6VXI3)
  L-serine + acetyl-CoA = O-acetyl-L-serine + CoA [RHEA:24560]
Step 2 of 2: cysteine synthase (EC 2.5.1.47). Genes: A7Q00_08305 (A0A1B6VXL1)
  O-acetyl-L-serine + hydrogen sulfide = L-cysteine + acetate [RHEA:14829]

Pathway: L-cysteine biosynthesis (amino-acid biosynthesis) in Eikenella halliae.
